Organism: Salinisphaera orenii subsp. orenii MK-B5. Proteins placed by automatic annotation (unreviewed entries).

Member: phosphogluconate dehydratase (EC 4.2.1.12). Genes: edd (SAOR_07250, A0A423PPV4)
  6-phospho-D-gluconate = 2-dehydro-3-deoxy-6-phospho-D-gluconate + H2O [RHEA:17277]

Pathway: Entner-Doudoroff pathway (carbohydrate metabolism) in Salinisphaera orenii subsp. orenii MK-B5.
